Polypeptide chain elongation in Hymenobacter mucosus

Class: Protein biosynthesis. Proteins placed by automatic annotation (unreviewed entries).

Other members. Genes: efp (SAMN06269173_101529, A0A238VEG9)
